Glycolate biosynthesis in Marilutibacter aestuarii

Class: Organic acid metabolism. Proteins placed by automatic annotation (unreviewed entries).

Sub-pathway: glycolate from 2-phosphoglycolate
Step 1 of 1: phosphoglycolate phosphatase (EC 3.1.3.18). Genes: gph (FKV25_03465, A0A508AKU7)
  2-phosphoglycolate + H2O = glycolate + phosphate [RHEA:14369]
